sanguinarine and macarpine biosynthesis

Organism: Zea mays Oh43
Source: MaizeGDB_E2P2_Oh43 E2P2 pathway table (computationally predicted pathway/genome database)

Reactions in order:
1. dioxygen + (S)-reticuline => H+ + hydrogen peroxide + (S)-scoulerine (EC 1.21.3.3; RETICULINE-OXIDASE-RXN)
   enzyme: reticuline oxidase, encoded by Zm00039ab174400, Zm00039ab174420, Zm00039ab334820, Zm00039ab424750
2. H+ + dioxygen + NADPH + (S)-scoulerine => 2 H2O + NADP+ + S-cheilanthifoline (EC 1.14.21.2; 1.14.21.2-RXN)
   no enzyme is linked to this step in the database
3. S-cheilanthifoline + dioxygen + NADPH + H+ => S-stylopine + 2 H2O + NADP+ (EC 1.14.21.1; 1.1.3.32-RXN)
   no enzyme is linked to this step in the database
4. S-adenosyl-L-methionine + S-stylopine => (S)-cis-N-methylstylopine + S-adenosyl-L-homocysteine (EC 2.1.1; RXN-8179)
   no enzyme is linked to this step in the database
5. (S)-cis-N-methylstylopine + dioxygen + NADPH => protopine + H2O + NADP+ (EC 1.14.13; RXN-8180)
   no enzyme is linked to this step in the database
6. protopine + dioxygen + NADPH + H+ => 6-hydroxyprotopine + H2O + NADP+ (EC 1.14.13.55; 1.14.13.55-RXN)
   no enzyme is linked to this step in the database
7. 6-hydroxyprotopine => dihydrosanguinarine (RXN-8181; spontaneous)
8. H+ + dioxygen + dihydrosanguinarine => hydrogen peroxide + sanguinarine (EC 1.5.3.12; 1.5.3.12-RXN)
   no enzyme is linked to this step in the database
9. sanguinarine + NAD(P)H => dihydrosanguinarine + NAD(P)+ (EC 1.3.1.107; RXN-9276)
   no enzyme is linked to this step in the database
10. dihydrosanguinarine + dioxygen + NADPH + H+ => 10-hydroxydihydrosanguinarine + H2O + NADP+ (EC 1.14.13.56; 1.14.13.56-RXN)
   no enzyme is linked to this step in the database
   follows step 7
11. S-adenosyl-L-methionine + 10-hydroxydihydrosanguinarine => H+ + S-adenosyl-L-homocysteine + dihydrochelirubine (EC 2.1.1.119; 2.1.1.119-RXN)
   no enzyme is linked to this step in the database
12. H+ + dihydrochelirubine + dioxygen => chelirubine + hydrogen peroxide (EC 1.5.3.12; RXN-9275)
   no enzyme is linked to this step in the database
13. chelirubine + NAD(P)H => dihydrochelirubine + NAD(P)+ (EC 1.3.1.107; RXN-15514)
   no enzyme is linked to this step in the database
14. H+ + dioxygen + NADPH + dihydrochelirubine => H2O + NADP+ + 12-hydroxydihydrochelirubine (EC 1.14.13.57; 1.14.13.57-RXN)
   no enzyme is linked to this step in the database
   follows step 11
15. S-adenosyl-L-methionine + 12-hydroxydihydrochelirubine => H+ + S-adenosyl-L-homocysteine + dihydromacarpine (EC 2.1.1.120; 2.1.1.120-RXN)
   no enzyme is linked to this step in the database
16. H+ + dihydromacarpine + dioxygen => macarpine + hydrogen peroxide (EC 1.5.3.12; RXN-8183)
   no enzyme is linked to this step in the database
17. (S)-scoulerine + NADPH + H+ + dioxygen => (S)-nandinine + NADP+ + 2 H2O (EC 1.14.21.12; RXN-15538)
   no enzyme is linked to this step in the database
   follows step 1

Genes (4): Zm00039ab174400, Zm00039ab174420, Zm00039ab334820, Zm00039ab424750

Identifier: PWY-5287
Pathway class: Isoquinoline and Benzylisoquinoline Alkaloid Biosynthesis
Evidence in the reference record: computational

Summary (from the reference record of this pathway):
Sanguinarine and macarpine belong to a subgroup of benzylisoquinoline alkaloids known as benzophenanthridines that are derived from (S)-reticuline via (S)-scoulerine. While several benzylisoquinoline-producing species are known to accumulate sanginarine, the best-studied organisms include Eschscholzia californica (California poppy), Papaver somniferum (opium poppy) and Sanguinaria canadensis, or (bloodroot), due to the red pigmentation of the roots of this plant as a result of sanguinarine accumulation. In cell suspension cultures of these plants, sanguinarine biosynthesis is inducible with the addition of fungal elicitors. Many of the enzymes involved in the sanguinarine/macarpine biosynthesic pathway were identified and characterized using elicited plant cell cultures. The toxicity of sanguinarine and related alkaloids suggests that they are involved in plant defense against herbivores and microbes. Sanguinarine also exhibits anti-cancer, anti-inflammatory, and anti-microbial effects that are useful to humans. It has been widely used in toothpastes and mouth washes due to its anti-microbial activity.
